Hydrogen sulfide biosynthesis in Photobacterium jeanii

Class: Sulfur metabolism. Proteins placed by automatic annotation (unreviewed entries).

Sub-pathway: sulfite from sulfate
Step 1 of 3: sulfate adenylyltransferase (EC 2.7.7.4). Genes: cysN (A3K86_00225, A0A178KPY6), cysD (A3K86_00230, A0A178KRZ5)
  sulfate + ATP + H(+) = adenosine 5'-phosphosulfate + diphosphate [RHEA:18133]
Step 2 of 3: adenylyl-sulfate kinase (EC 2.7.1.25). Genes: cysC (A3K86_00215, A0A178KPJ2)
  adenosine 5'-phosphosulfate + ATP = 3'-phosphoadenylyl sulfate + ADP + H(+) [RHEA:24152]
Step 3 of 3: phosphoadenylyl-sulfate reductase (thioredoxin) (EC 1.8.4.8). Genes: cysH (A3K86_00270, A0A178KQ07)
  [thioredoxin]-disulfide + sulfite + adenosine 3',5'-bisphosphate + 2 H(+) = [thioredoxin]-dithiol + 3'-phosphoadenylyl sulfate [RHEA:11724]

Sub-pathway: hydrogen sulfide from sulfite (NADPH route)
Step 1 of 1: assimilatory sulfite reductase (NADPH) (EC 1.8.1.2). Genes: cysI (A3K86_00275, A0A178KPZ6), cysJ (A3K86_00280, A0A178KS08)
  hydrogen sulfide + 3 NADP(+) + 3 H2O = sulfite + 3 NADPH + 4 H(+) [RHEA:13801]
